Protein lipoylation via exogenous pathway in Xenorhabdus stockiae

Class: Protein modification. Proteins placed by automatic annotation (unreviewed entries).

Sub-pathway: protein N(6)-(lipoyl)lysine from lipoate
Step 1 of 2: lipoate--protein ligase (EC 6.3.1.20). Genes: lplA (Xsto_00719, A0A2D0KUD9)
  L-lysyl-[lipoyl-carrier protein] + (R)-lipoate + ATP = N(6)-[(R)-lipoyl]-L-lysyl-[lipoyl-carrier protein] + AMP + diphosphate + H(+) [RHEA:49288]
